EMBL GEMs Lactobacillus oryzae JCM 18671 SG293: Transport, Outer Membrane
Organism: Lactobacillus oryzae JCM 18671 SG293
5 reactions.
The model file names no subsystems; reactions are grouped by the subsystem or pathway that their identifiers have in BiGG, VMH, KEGG or MetaCyc, so a group may be only a fragment of its pathway.

reaction | equation | compartment | EC | gene rule | PMID
Ketogluconate transport via diffusion  extracellular to periplasm | 2-Dehydro-D-gluconate [extracellular space] <=> 2-Dehydro-D-gluconate [periplasm] | several | - | - | -
Adenosine transport via diffusion (extracellular to periplasm) | Adenosine [extracellular space] <=> Adenosine [periplasm] | several | - | - | -
Benzyl alcohol transport via diffusion (extraorganism to periplasm) | Benzyl alcohol [periplasm] <=> Benzyl alcohol [extracellular space] | several | - | - | -
4-hydroxyphenylacetate transport via diffusion (extracellular to periplasm) | 4-Hydroxyphenylacetate [extracellular space] <=> 4-Hydroxyphenylacetate [periplasm] | several | - | - | -
Uridine transport via diffusion (extracellular to periplasm) | Uridine [extracellular space] <=> Uridine [periplasm] | several | - | - | -